Glycogen biosynthesis in Jeotgalibacillus malaysiensis

Class: Glycan biosynthesis. Proteins placed by automatic annotation (unreviewed entries).

Member: glucose-1-phosphate adenylyltransferase (EC 2.7.7.27). Genes: glgC (JMA_11400, A0A0B5AP71)
  alpha-D-glucose 1-phosphate + ATP + H(+) = ADP-alpha-D-glucose + diphosphate [RHEA:12120]
Member: starch synthase (EC 2.4.1.21). Genes: glgA (JMA_11380, A0A0B5AJC6)
  [(1->4)-alpha-D-glucosyl](n) + ADP-alpha-D-glucose = [(1->4)-alpha-D-glucosyl](n+1) + ADP + H(+) [RHEA:18189]
Other members. Genes: glgB (JMA_11410, A0A0B5APM9)
